A KEGG organism pathway
Organism: Escherichia albertii (Prokaryotes > Bacteria > Enterobacteria > Escherichia)
The steps and any description are KEGG's general ones. This genome's genes are matched to them by orthology.
Only part of this genome's gene assignments is listed here.

Genes
* folA (EAKF1_ch1373c): dihydrofolate reductase [K00287; EC 1.5.1.3]
* metH (EAKF1_ch1902c): B12-dependent methionine synthase [K00548; EC 2.1.1.13]
* thyA (EAKF1_ch3189): thymidylate synthase [K00560; EC 2.1.1.45]
* glyA (EAKF1_ch3453): serine hydroxymethyltransferase [K00600; EC 2.1.2.1]
* EAKF1_ch3083c: 5-formyltetrahydrofolate cyclo-ligase [K01934; EC 6.3.3.2]

This pathway is Folate transport and metabolism - Escherichia albertii.
KEGG pathway eal04981
Class: Organismal Systems > Digestive system
